# Coenzyme metabolism > iron-sulfur cluster assembly machinery > plastidial SUF system

Organism: Trochodendron aralioides
Source: MapMan bin assignment (PLAZA 5.0)

Coenzyme metabolism > iron-sulfur cluster assembly machinery > plastidial SUF system > assembly phase (10):
TAR369G0326, TAR371G0010, TAR371G0697, TAR371G1082, TAR374G0407, TAR624G0331, TAR629G1093, TAR629G3010, TAR633G1896, TAR636G2651

Coenzyme metabolism > iron-sulfur cluster assembly machinery > plastidial SUF system > transfer phase (13):
TAR365G0959, TAR375G0815, TAR376G0498, TAR376G0974, TAR381G0191, TAR381G0700, TAR624G0463, TAR626G0858, TAR626G1426, TAR628G0759, TAR628G1090, TAR628G1558, TAR633G1054

Identifier: 7.11.1
Parent bin: Coenzyme metabolism > iron-sulfur cluster assembly machinery
Child terms with annotated genes: Coenzyme metabolism > iron-sulfur cluster assembly machinery > plastidial SUF system > assembly phase (10); Coenzyme metabolism > iron-sulfur cluster assembly machinery > plastidial SUF system > transfer phase (13)
